Organism: Chenopodium quinoa
Source: MapMan bin assignment (PLAZA 5.0)

Genes assigned to this bin (2):
- LOC110727106 (probable protein arginine N-methyltransferase 3)
- LOC110718121 (probable protein arginine N-methyltransferase 3)

MapMan bin: Protein biosynthesis > ribosome biogenesis > ribosome assembly > ribosomal protein arginine N-methyltransferase (PRMT3)
Identifier: 17.1.4.1
Parent bin: Protein biosynthesis > ribosome biogenesis > ribosome assembly
